A KEGG organism pathway
Organism: Oceanihabitans sp. IOP_32 (Prokaryotes > Bacteria > Bacteroidota > Oceanihabitans)
Derived from the reference map by orthology, which does not show that the pathway is active here.
Only part of this genome's gene assignments is listed here.

## Reactions
- beta-Alanine => Pantothenate. ATP + (R)-Pantoate + beta-Alanine <=> AMP + Diphosphate + Pantothenate (R02473, EC 6.3.2.1). Catalysed by pantoate--beta-alanine ligase: FEZ18_07605.
- L-Aspartate => beta-Alanine. L-Aspartate <=> beta-Alanine + CO2 (R00489, EC 4.1.1.11). Catalysed by aspartate 1-decarboxylase: FEZ18_07600.
- 3-Aminopropanal => beta-Alanine. 3-Aminopropanal + NAD+ + H2O <=> beta-Alanine + NADH + H+ (R00904, EC 1.2.1.3). Catalysed by aldehyde dehydrogenase (NAD+): FEZ18_07055.
- 4-Aminobutyraldehyde => 4-Aminobutanoate. 4-Aminobutyraldehyde + NAD+ + H2O <=> 4-Aminobutanoate + NADH + H+ (R02549, EC 1.2.1.3). Catalysed by aldehyde dehydrogenase (NAD+): FEZ18_07055.

The pathway described above: beta-Alanine metabolism - Oceanihabitans sp. IOP_32
KEGG pathway oci00410
Class: Metabolism > Metabolism of other amino acids
